NAD metabolism in Clostridium sp 7 2 43FAA
Subsystem of AGORA2 Clostridium sp 7 2 43FAA, a genome-scale metabolic model of Clostridium sp 7 2 43FAA, version 2.01. It holds 11 reactions and 11 genes.

reaction | equation | compartment | EC | gene rule | PMID
NADK: NAD Kinase | ATP + NAD+ → ADP + H+ + NADP+ | cytosol | 2.7.1.23 | 457396.3.peg.1101 | -
NADK2: NAD kinase (dTTP) | dTTP + NAD+ → dTDP + H+ + NADP+ | cytosol | 2.7.1.23 | 457396.3.peg.1101 | -
PNP: Purine-Nucleoside Phosphorylase | phosphate + N-Ribosylnicotinamide ⇌ H+ + Nicotinamide + alpha-D-Ribose 1-phosphate | cytosol | 2.4.2.-, 2.4.2.1 | 457396.3.peg.1262 or 457396.3.peg.3149 or 457396.3.peg.974 | -
NNAM: nicotinamidase | H2O + Nicotinamide → Nicotinate + Ammonium | cytosol | 3.5.1.19 | 457396.3.peg.560 | -
NAPRT: NAPRTase | H+ + Nicotinate + 5-Phospho-alpha-D-ribose 1-diphosphate → Nicotinate D-ribonucleotide + Diphosphate | cytosol | 2.4.2.11 | 457396.3.peg.2705 | -
NNATr: Nicotinate-Nucleotide Adenylyltransferase | ATP + H+ + Nicotinate D-ribonucleotide → Deamino-NAD+ + Diphosphate | cytosol | 2.7.7.1, 2.7.7.18 | 457396.3.2800.peg | -
NADS1: NAD synthase (nh3) | ATP + Deamino-NAD+ + Ammonium → AMP + H+ + NAD+ + Diphosphate | cytosol | 6.3.1.5, 6.3.5.1 | 457396.3.2314.peg | -
NADS2: NAD Synthase (Glutamine-Hydrolysing) | ATP + Deamino-NAD+ + L-glutamine + H2O → AMP + L-glutamate + H+ + NAD+ + Diphosphate | cytosol | 6.3.5.1 | 457396.3.peg.2314 | -
NNDMBRT: Nicotinate-nucleotide dimethylbenzimidazole phosphoribosyltransferase | 5,6-Dimethylbenzimidazole + Nicotinate D-ribonucleotide → N1-(5-Phospho-alpha-D-ribosyl)-5,6-dimethylbenzimidazole + H+ + Nicotinate | cytosol | 2.4.2.21 | 457396.3.peg.2528 | -
NP1_r: nucleotide phosphatase | H+ + Nicotinate + alpha-D-Ribose 1-phosphate ⇌ Nicotinate D-ribonucleoside + phosphate | cytosol | 2.4.2.1 | 457396.3.peg.1262 or 457396.3.peg.3149 or 457396.3.peg.974 | -
NT5C: Nicotinate D-Ribonucleotide Phosphohydrolase | H2O + Nicotinate D-ribonucleotide → Nicotinate D-ribonucleoside + phosphate | cytosol | 3.1.3.-, 3.1.3.5 | 457396.3.peg.2890 | -